# Chloroalkane and chloroalkene degradation - Bradyrhizobium symbiodeficiens
KEGG pathway bsym00625
Organism: Bradyrhizobium symbiodeficiens (Prokaryotes > Bacteria > Alphaproteobacteria > Bradyrhizobium)
Projected from a reference pathway through KEGG orthologs, so not all of it need apply to this organism.
Class: Metabolism > Xenobiotics biodegradation and metabolism

Reactions
2-Chloroethanol => Chloroacetaldehyde. 2-Chloroethanol + 2 Ferricytochrome c <=> Chloroacetaldehyde + 2 Ferrocytochrome c + 2 H+ (R05285, EC 1.1.2.8). Catalysed by alcohol dehydrogenase (cytochrome c): CIT39_22185, CIT39_22270.
Chloroacetaldehyde => Chloroacetic acid. Chloroacetaldehyde + NAD+ + H2O <=> Chloroacetic acid + NADH + H+ (R05286, EC 1.2.1.3). Catalysed by aldehyde dehydrogenase (NAD+): CIT39_07740, CIT39_01850.
Chloroacetic acid => Glycolate. Chloroacetic acid + H2O <=> Glycolate + Hydrochloric acid (R05287, EC 3.8.1.2, 3.8.1.3). Catalysed by 2-haloacid dehalogenase: CIT39_13555, CIT39_02055; haloacetate dehalogenase: CIT39_02330.
trans-3-Chloro-2-propene-1-ol => trans-3-Chloroallyl aldehyde. trans-3-Chloro-2-propene-1-ol + NAD+ <=> trans-3-Chloroallyl aldehyde + NADH + H+ (R05233, EC 1.1.1.1). Catalysed by S-(hydroxymethyl)glutathione dehydrogenase / alcohol dehydrogenase: CIT39_22245, CIT39_28530, CIT39_27435; alcohol dehydrogenase, propanol-preferring: CIT39_07575, CIT39_21520, adhP (CIT39_19615), CIT39_12370.
trans-3-Chloroallyl aldehyde => trans-3-Chloroacrylic acid. trans-3-Chloroallyl aldehyde + H2O <=> trans-3-Chloroacrylic acid + 2 H+ (R05237, EC 1.2.1.3). Catalysed by aldehyde dehydrogenase (NAD+): CIT39_07740, CIT39_01850.
cis-3-Chloro-2-propene-1-ol => cis-3-Chloroallyl aldehyde. cis-3-Chloro-2-propene-1-ol + NAD+ <=> cis-3-Chloroallyl aldehyde + NADH + H+ (R05234, EC 1.1.1.1). Catalysed by S-(hydroxymethyl)glutathione dehydrogenase / alcohol dehydrogenase: CIT39_22245, CIT39_28530, CIT39_27435; alcohol dehydrogenase, propanol-preferring: CIT39_07575, CIT39_21520, adhP, CIT39_12370.
cis-3-Chloroallyl aldehyde => cis-3-Chloroacrylic acid. cis-3-Chloroallyl aldehyde + H2O <=> cis-3-Chloroacrylic acid + 2 H+ (R05238, EC 1.2.1.3). Catalysed by aldehyde dehydrogenase (NAD+): CIT39_07740, CIT39_01850.
